# Valine, leucine and isoleucine degradation - Pseudodesulfovibrio cashew
KEGG pathway psel00280
Organism: Pseudodesulfovibrio cashew (Prokaryotes > Bacteria > Thermodesulfobacteriota > Pseudodesulfovibrio)
Genes are placed on KEGG's reference pathway by orthology. The organism may not use every step.
Class: Metabolism > Amino acid metabolism

[Reactions]
* L-Leucine <=> 4-Methyl-2-oxopentanoate. L-Leucine + 2-Oxoglutarate <=> 4-Methyl-2-oxopentanoate + L-Glutamate (R01090, EC 2.6.1.42). Catalysed by branched-chain amino acid aminotransferase: GM415_12760, GM415_13500.
* Enzyme N6-(dihydrolipoyl)lysine => Enzyme N6-(lipoyl)lysine. Enzyme N6-(dihydrolipoyl)lysine + NAD+ <=> Enzyme N6-(lipoyl)lysine + NADH + H+ (R07618, EC 1.8.1.4). Catalysed by dihydrolipoyl dehydrogenase: GM415_16445, lpdA (GM415_17685).
* L-Valine <=> 3-Methyl-2-oxobutanoic acid. L-Valine + 2-Oxoglutarate <=> 3-Methyl-2-oxobutanoic acid + L-Glutamate (R01214, EC 2.6.1.42). Catalysed by branched-chain amino acid aminotransferase: GM415_12760, GM415_13500.
* L-Isoleucine <=> (S)-3-Methyl-2-oxopentanoic acid. L-Isoleucine + 2-Oxoglutarate <=> (S)-3-Methyl-2-oxopentanoic acid + L-Glutamate (R02199, EC 2.6.1.42). Catalysed by branched-chain amino acid aminotransferase: GM415_12760, GM415_13500.
* L-3-Aminoisobutanoate <=> (S)-Methylmalonate semialdehyde. L-3-Aminoisobutanoate + 2-Oxoglutarate <=> (S)-Methylmalonate semialdehyde + L-Glutamate (R04188, EC 2.6.1.22). Catalysed by 4-aminobutyrate aminotransferase / (S)-3-amino-2-methylpropionate transaminase / 5-aminovalerate transaminase: gabT (GM415_15965).
